Organism: Pedobacter chitinilyticus. Proteins placed by automatic annotation (unreviewed entries).

Sub-pathway: CMP-3-deoxy-D-manno-octulosonate from 3-deoxy-D-manno-octulosonate and CTP
Step 1 of 1: 3-deoxy-manno-octulosonate cytidylyltransferase (EC 2.7.7.38). Genes: kdsB (DPV69_03685, A0A3S3PVL8)
  3-deoxy-alpha-D-manno-oct-2-ulosonate + CTP = CMP-3-deoxy-beta-D-manno-octulosonate + diphosphate [RHEA:23448]

Pathway: CMP-3-deoxy-D-manno-octulosonate biosynthesis (nucleotide-sugar biosynthesis) in Pedobacter chitinilyticus.
